3-phenylpropanoate degradation in Paraburkholderia aromaticivorans

Class: Aromatic compound metabolism. Proteins placed by automatic annotation (unreviewed entries).

Member: 3-carboxyethylcatechol 2,3-dioxygenase (EC 1.13.11.16). Genes: mhpB (CJU94_31715, A0A248VU96)
  3-(2,3-dihydroxyphenyl)propanoate + O2 = (2Z,4E)-2-hydroxy-6-oxonona-2,4-dienedioate + H(+) [RHEA:23840]
  (2E)-3-(2,3-dihydroxyphenyl)prop-2-enoate + O2 = (2Z,4E,7E)-2-hydroxy-6-oxonona-2,4,7-trienedioate + H(+) [RHEA:25054]
Member: 3-(3-hydroxy-phenyl)propanoic acid hydroxylase (EC 1.14.13.127). Genes: mhpA (CJU94_31710, A0A248VUB8)
  3-(3-hydroxyphenyl)propanoate + NADH + O2 + H(+) = 3-(2,3-dihydroxyphenyl)propanoate + NAD(+) + H2O [RHEA:24785]
  (2E)-3-(3-hydroxyphenyl)prop-2-enoate + NADH + O2 + H(+) = (2E)-3-(2,3-dihydroxyphenyl)prop-2-enoate + NAD(+) + H2O [RHEA:27846]
Member: 2-hydroxy-6-oxonona-2,4-dienedioate hydrolase (EC 3.7.1.14). Genes: mhpC (CJU94_31740, A0A248VUB7)
  (2Z,4E,7E)-2-hydroxy-6-oxonona-2,4,7-trienedioate + H2O = (2Z)-2-hydroxypenta-2,4-dienoate + fumarate + H(+) [RHEA:34191]
  (2Z,4E)-2-hydroxy-6-oxonona-2,4-dienedioate + H2O = (2Z)-2-hydroxypenta-2,4-dienoate + succinate + H(+) [RHEA:34187]
